Organism: Saccharomyces cerevisiae S288C

Components:
- ADH1 (Alcohol dehydrogenase 1, UniProt P00330)
- PDC1 (Pyruvate decarboxylase isozyme 1, UniProt P06169)

Evidence: machine learning method evidence used in automatic assertion (ECO:0008004)

Complex: Predicted complex ADH1-PDC1
Complex Portal accession: CPX-27744